A KEGG organism pathway
Organism: Globicephala melas (long-finned pilot whale) (Eukaryotes > Animals > Mammals > Artiodactyla)
Genes are placed on KEGG's reference pathway by orthology. The organism may not use every step.

[Interactions and regulation (reference wiring, genes placed by orthology)]
- Dopamine activates DRD1.
- Amfetamine (INN) inhibits MAOA/MAOB.
- PRKCA/PRKCB/PRKCG activates SLC6A3.
- SLC6A3 binds STX1A.
- L-Glutamate activates GRIN1 group (GRIN1, GRIN2A, GRIN2B, GRIN2C, GRIN2D, GRIN3A, GRIN3B) and GRIA1 group (GRIA1, GRIA2, GRIA3, GRIA4).
- Calcium cation binds CALM2 group (CALM2, CALM3, CALM1, CALML4, 115842197 [CALM], 115849936 [CALM], 115850276 [CALM]).
- CALM2 group activates CAMK2A group (CAMK2A, CAMK2G, CAMK2D, CAMK2B, CAMK4).
- CAMK2A group activates CREB1 group (CREB1, ATF2, ATF4, CREB3L4, CREB3L2, CREB3L1, CREB3L3, CREB3, CREB5, ATF6B).
- CREB1 group induces expression of PDYN, ARC and FOS.
- Amfetamine (INN) activates TH.
- Amfetamine (INN) activates CAMK2G group (CAMK2A, CAMK2G, CAMK2D, CAMK2B).
- CAMK2G group activates SLC6A3.
- DRD1 activates GNAS/138842343 [GNAS].
- GNAS/138842343 [GNAS] activates ADCY5.
- ADCY5 activates 3',5'-Cyclic AMP.
- 3',5'-Cyclic AMP activates PRKACB/PRKACA.
- PRKACB/PRKACA activates GRIA1 group, GRIN1 group and CACNA1C/CACNA1D by phosphorylation.
- PPP1R1B inhibits PPP1CA/PPP1CB/PPP1CC.
- PPP1CA/PPP1CB/PPP1CC inhibits CREB1 group by dephosphorylation.
- CALM2 group activates PPP3CC group (PPP3CC, PPP3CB, PPP3CA, PPP3R1).
- CREB1 group induces expression of FOSB.
- FOSB binds JUN and HDAC1/HDAC2.
- FOSB represses expression of FOS.
- HDAC1/HDAC2 represses expression of FOS.

[Genes]
- MAOA (115841198): monoamine oxidase [K00274; EC 1.4.3.4]
- MAOB (115841199): monoamine oxidase [K00274; EC 1.4.3.4]
- TH (115840341): tyrosine 3-monooxygenase [K00501; EC 1.14.16.2]
- DDC (115860986): aromatic-L-amino-acid/L-tryptophan decarboxylase [K01593; EC 4.1.1.28, 4.1.1.105]
- 115842197: calmodulin-like [K02183]
- 115849936: calmodulin-1-like [K02183]
- 115850276: calmodulin-1-like [K02183]
- CALM2 (115854042): (RefSeq) calmodulin-2 isoform X2 [K02183]
- CALM3 (115862264): (RefSeq) calmodulin-3 [K02183]
- CALM1 (115867335): (RefSeq) calmodulin-1 [K02183]
- CALML4 (138842553): (RefSeq) LOW QUALITY PROTEIN: calmodulin-like protein 4 [K02183]
- PRKCA (115842743): (RefSeq) protein kinase C alpha type [K02677; EC 2.7.11.13]
- DRD1 (115838724): dopamine receptor D1 [K04144]
- PRKACB (115858306): protein kinase A [K04345; EC 2.7.11.11]
- PRKACA (115865255): protein kinase A [K04345; EC 2.7.11.11]
- PPP3CC (115840115): serine/threonine-protein phosphatase 2B catalytic subunit [K04348; EC 3.1.3.16]
- PPP3CB (115856381): serine/threonine-protein phosphatase 2B catalytic subunit [K04348; EC 3.1.3.16]
- PPP3CA (115858048): serine/threonine-protein phosphatase 2B catalytic subunit [K04348; EC 3.1.3.16]
- ATF4 (115852776): cyclic AMP-dependent transcription factor ATF-4 [K04374]
- FOS (115839720): (RefSeq) protein c-Fos [K04379]
- JUN (115860470): transcription factor AP-1 [K04448]
- ATF2 (115849812): cyclic AMP-dependent transcription factor ATF-2 [K04450]
- CAMK2A (115840758): calcium/calmodulin-dependent protein kinase (CaM kinase) II [K04515; EC 2.7.11.17]
- CAMK2G (115856389): calcium/calmodulin-dependent protein kinase (CaM kinase) II [K04515; EC 2.7.11.17]
- CAMK2D (115857192): calcium/calmodulin-dependent protein kinase (CaM kinase) II [K04515; EC 2.7.11.17]
- CAMK2B (115860938): calcium/calmodulin-dependent protein kinase (CaM kinase) II [K04515; EC 2.7.11.17]
- STX1A (115861060): (RefSeq) syntaxin-1A [K04560]
- GNAS (115844532): guanine nucleotide-binding protein G(s) subunit alpha [K04632]
- 138842343: guanine nucleotide-binding protein G(s) subunit alpha [K04632]
- CACNA1C (115841104): voltage-dependent calcium channel L type alpha-1C [K04850]
- CACNA1D (115858982): voltage-dependent calcium channel L type alpha-1D [K04851]
- SLC6A3 (115853178): solute carrier family 6 (neurotransmitter transporter, dopamine) member 3 [K05036]
- GRIA1 (115840796): glutamate receptor 1 [K05197]
- GRIA2 (115858145): glutamate receptor 2 [K05198]
- GRIA3 (115846296): glutamate receptor 3 [K05199]
- GRIA4 (115841684): glutamate receptor 4 [K05200]
- GRIN1 (115842868): glutamate receptor ionotropic, NMDA 1 [K05208]
- GRIN2A (115867575): glutamate receptor ionotropic, NMDA 2A [K05209]
- GRIN2B (115844340): glutamate receptor ionotropic, NMDA 2B [K05210]
- GRIN2C (115842594): glutamate receptor ionotropic, NMDA 2C [K05211]
- GRIN2D (115862224): glutamate receptor ionotropic, NMDA 2D [K05212]
- GRIN3A (115838710): glutamate receptor ionotropic, NMDA 3A [K05213]
- GRIN3B (115846637): glutamate receptor ionotropic, NMDA 3B [K05214]
- CAMK4 (115860252): calcium/calmodulin-dependent protein kinase IV [K05869; EC 2.7.11.17]
- CREB1 (115851483): cyclic AMP-responsive element-binding protein 1 [K05870]
- HDAC1 (115860788): histone deacetylase 1/2 [K06067; EC 3.5.1.98]
- HDAC2 (115866906): histone deacetylase 1/2 [K06067; EC 3.5.1.98]
- PPP3R1 (115864050): serine/threonine-protein phosphatase 2B regulatory subunit [K06268]
- PPP1CA (115840460): serine/threonine-protein phosphatase PP1 catalytic subunit [K06269; EC 3.1.3.16]
- PPP1CB (115854172): serine/threonine-protein phosphatase PP1 catalytic subunit [K06269; EC 3.1.3.16]
- PPP1CC (115855278): serine/threonine-protein phosphatase PP1 catalytic subunit [K06269; EC 3.1.3.16]
- ADCY5 (115854405): adenylate cyclase 5 [K08045; EC 4.6.1.1]
- SLC18A1 (115840090): MFS transporter, DHA1 family, solute carrier family 18 (vesicular amine transporter), member A1/2 [K08155]
- SLC18A2 (115843404): MFS transporter, DHA1 family, solute carrier family 18 (vesicular amine transporter), member A1/2 [K08155]
- FOSB (115862296): protein FosB [K09029]
- CREB5 (115853780): cyclic AMP-responsive element-binding protein 5 [K09047]
- CREB3L4 (115844587): cyclic AMP-responsive element-binding protein 3 [K09048]
- CREB3L2 (115851727): cyclic AMP-responsive element-binding protein 3 [K09048]
- CREB3L1 (115857496): cyclic AMP-responsive element-binding protein 3 [K09048]
- CREB3L3 (115865034): cyclic AMP-responsive element-binding protein 3 [K09048]
- CREB3 (115867833): cyclic AMP-responsive element-binding protein 3 [K09048]
- ATF6B (115849419): cyclic AMP-dependent transcription factor ATF-6 beta [K09049]
- PPP1R1B (115843731): protein phosphatase 1 regulatory subunit 1B [K15494]
- PDYN (115839397): proenkephalin B (prodynorphin) [K15840]
- ARC (115863283): activity-regulated cytoskeleton-associated protein [K15867]
- PRKCB (115861107): classical protein kinase C beta type [K19662; EC 2.7.11.13]
- PRKCG (115847731): classical protein kinase C gamma type [K19663; EC 2.7.11.13]

This pathway is Amphetamine addiction - Globicephala melas (long-finned pilot whale).
KEGG pathway gmf05031
Class: Human Diseases > Substance dependence
